# Cyanoamino acid metabolism - Pseudoalteromonas viridis
KEGG pathway pvb00460
Organism: Pseudoalteromonas viridis (Prokaryotes > Bacteria > other Gammaproteobacteria > Pseudoalteromonas)
Projected from a reference pathway through KEGG orthologs, so not all of it need apply to this organism.
Class: Metabolism > Metabolism of other amino acids

Reactions
* L-Aspartate => L-Asparagine. ATP + L-Aspartate + Ammonia <=> AMP + Diphosphate + L-Asparagine (R00483, EC 6.3.1.1). Catalysed by aspartate--ammonia ligase: J5X90_02925.
* L-Asparagine => L-Aspartate. L-Asparagine + H2O <=> L-Aspartate + Ammonia (R00485, EC 3.5.1.1). Catalysed by L-asparaginase: ansA (J5X90_15330); L-asparaginase / beta-aspartyl-peptidase: J5X90_16520.
* 3-Cyano-L-alanine => gamma-Glutamyl-beta-cyanoalanine. 3-Cyano-L-alanine + L-Glutamate <=> gamma-Glutamyl-beta-cyanoalanine + H2O (R03970, EC 2.3.2.2). Catalysed by gamma-glutamyltranspeptidase / glutathione hydrolase: ggt (J5X90_14940).
* 3-Aminopropiononitrile => gamma-Glutamyl-beta-aminopropiononitrile. 3-Aminopropiononitrile + L-Glutamate <=> gamma-Glutamyl-beta-aminopropiononitrile + H2O (R03971, EC 2.3.2.2). Catalysed by gamma-glutamyltranspeptidase / glutathione hydrolase: ggt.
* Dhurrin => (S)-4-Hydroxymandelonitrile. Dhurrin + H2O <=> (S)-4-Hydroxymandelonitrile + beta-D-Glucose (R10035, EC 3.2.1.21). Catalysed by beta-glucosidase: J5X90_20585.
* Glycine <=> L-Serine. 5,10-Methylenetetrahydrofolate + Glycine + H2O <=> Tetrahydrofolate + L-Serine (R00945, EC 2.1.2.1). Catalysed by glycine hydroxymethyltransferase: J5X90_00465, J5X90_06465.
* Glycine => Hydrogen cyanide. Glycine + 2 Acceptor <=> Hydrogen cyanide + CO2 + 2 Reduced acceptor (R05704, EC 1.4.99.5). Catalysed by hydrogen cyanide synthase HcnA: J5X90_12455; hydrogen cyanide synthase HcnB: J5X90_12460; hydrogen cyanide synthase HcnC: J5X90_12465.
* Prunasin => Mandelonitrile. Prunasin + H2O <=> Mandelonitrile + D-Glucose (R02558, EC 3.2.1.21). Catalysed by beta-glucosidase: J5X90_20585.
* Amygdalin => Prunasin. Prunasin + D-Glucose <=> Amygdalin + H2O (R02985, EC 3.2.1.21). Catalysed by beta-glucosidase: J5X90_20585.
* Lotaustralin => (2R)-2-Hydroxy-2-methylbutanenitrile. Lotaustralin + H2O <=> (2R)-2-Hydroxy-2-methylbutanenitrile + beta-D-Glucose (R10039, EC 3.2.1.21). Catalysed by beta-glucosidase: J5X90_20585.
* Linamarin => Acetone cyanohydrin. Linamarin + H2O <=> Acetone cyanohydrin + beta-D-Glucose (R10040, EC 3.2.1.21). Catalysed by beta-glucosidase: J5X90_20585.

Compounds on the reference map, across all species
Ammonia; Glycine; L-Aspartate; L-Serine; L-Phenylalanine; L-Tyrosine; L-Cysteine; L-Asparagine; L-Valine; Glutamate; L-Isoleucine; Formamide; Mandelonitrile; Prunasin; Hydrogen cyanide; Alanine; Linamarin; 3-Cyano-L-alanine; Acetone cyanohydrin; N-Hydroxy-L-tyrosine; (E)-2-Methylpropanal oxime; (S)-4-Hydroxymandelonitrile; (E)-4-Hydroxyphenylacetaldoxime; Dhurrin; 3-Aminopropiononitrile; gamma-Glutamyl-beta-cyanoalanine; alpha-Aminopropiononitrile; gamma-Amino-gamma-cyanobutanoate; gamma-Glutamyl-beta-aminopropiononitrile; Amygdalin; Lotaustralin; N,N-Dihydroxy-L-tyrosine; Phenylacetonitrile; (Z)-Phenylacetaldehyde oxime; (2R)-2-Hydroxy-2-methylbutanenitrile; (E)-2-Methylbutanal oxime; N-Hydroxy-L-phenylalanine; (E)-Phenylacetaldoxime; N,N-Dihydroxy-L-phenylalanine; N-Hydroxy-L-isoleucine; N,N-Dihydroxy-L-isoleucine; (Z)-2-Methylbutanal oxime; N-Hydroxy-L-valine; N,N-Dihydroxy-L-valine; (Z)-2-Methylpropanal oxime

Related pathways
* Alanine, aspartate and glutamate metabolism; Glycine, serine and threonine metabolism; Cysteine and methionine metabolism; Valine, leucine and isoleucine biosynthesis; Tyrosine metabolism; Phenylalanine metabolism; beta-Alanine metabolism; Selenocompound metabolism; D-Amino acid metabolism; Glutathione metabolism; Nitrogen metabolism
